GMP biosynthesis via salvage pathway in Gluconobacter roseus NBRC 3990

Class: Purine metabolism. Proteins placed by automatic annotation (unreviewed entries).

Sub-pathway: GMP from guanine
Step 1 of 1: hypoxanthine phosphoribosyltransferase (EC 2.4.2.8); xanthine phosphoribosyltransferase (EC 2.4.2.22). Genes: gpt (GRO01_14420, A0A4Y3M7E6)
  IMP + diphosphate = hypoxanthine + 5-phospho-alpha-D-ribose 1-diphosphate [RHEA:17973]
  GMP + diphosphate = guanine + 5-phospho-alpha-D-ribose 1-diphosphate [RHEA:25424]
  XMP + diphosphate = xanthine + 5-phospho-alpha-D-ribose 1-diphosphate [RHEA:10800]
